Organism: Balaenoptera physalus. Proteins placed by automatic annotation (unreviewed entries).

Sub-pathway: alpha-D-mannose 1-phosphate from D-fructose 6-phosphate
Step 1 of 2: mannose-6-phosphate isomerase (EC 5.3.1.8). Genes: E2I00_008200 (A0A6A1PYA6)
  D-mannose 6-phosphate = D-fructose 6-phosphate [RHEA:12356]
Step 2 of 2: phosphomannomutase (EC 5.4.2.8). Genes: E2I00_012883 (A0A643CHZ9), E2I00_020134 (A0A6A1Q688)
  alpha-D-mannose 1-phosphate = D-mannose 6-phosphate [RHEA:11140]

Sub-pathway: GDP-alpha-D-mannose from alpha-D-mannose 1-phosphate (GTP route)
Step 1 of 1: mannose-1-phosphate guanylyltransferase (EC 2.7.7.13). Genes: E2I00_000575 (A0A643CA44)
  alpha-D-mannose 1-phosphate + GTP + H(+) = GDP-alpha-D-mannose + diphosphate [RHEA:15229]

Pathway: GDP-alpha-D-mannose biosynthesis (nucleotide-sugar biosynthesis) in Balaenoptera physalus.
